Organism: Bos taurus

Inferred computationally, by protein orthology, from the curated human pathway; names of forms and residue numbers follow that pathway's proteins.

Steps:

Step 1: RUNX1 binds FOXP3
Equation: FOXP3 + RUNX1:CBFB => RUNX1:CBFB:FOXP3
Compartment: nucleoplasm
Where:
  RUNX1:CBFB = complex of CBFB, A0A3Q1MAF6
  RUNX1:CBFB:FOXP3 = complex of FOXP3, RUNX1:CBFB
PMID: 17377532

Members (3): A0A3Q1MAF6, CBFB, FOXP3

These steps make up the pathway: RUNX1 and FOXP3 control the development of regulatory T lymphocytes (Tregs)
Reactome R-BTA-8877330; GO: regulation of regulatory T cell differentiation (GO:0045589)

Parent pathway: Transcriptional regulation by RUNX1

PMID: 19800266, 15032588, 11526392, 25742728, 17377532, 10837065, 12220513, 10533284, 16873067